# Nicotinate and nicotinamide metabolism - Prescottella soli
KEGG pathway psow00760
Organism: Prescottella soli (Prokaryotes > Bacteria > Actinomycetota > Prescottella)
Derived from the reference map by orthology, which does not show that the pathway is active here.
Only part of this genome's gene assignments is listed here.
Class: Metabolism > Metabolism of cofactors and vitamins

[NAD biosynthesis, aspartate => quinolinate => NAD (module M00115, partly present)]
Step 1: L-Aspartate => Iminoaspartate. Reaction R00481 or R07410 or R07407.
Step 2: Iminoaspartate => Quinolinate. Quinolinate + 2 H2O + Orthophosphate <=> Iminoaspartate + Glycerone phosphate (R04292, EC 2.5.1.72). Catalysed by quinolinate synthase: nadA (ABI214_00640).
Step 3: Quinolinate => Nicotinate D-ribonucleotide. Nicotinate D-ribonucleotide + Diphosphate + CO2 <=> Quinolinate + 5-Phospho-alpha-D-ribose 1-diphosphate (R03348, EC 2.4.2.19). Catalysed by nicotinate-nucleotide pyrophosphorylase (carboxylating): nadC (ABI214_00650).
Step 4: Nicotinate D-ribonucleotide <=> Deamino-NAD+. ATP + Nicotinate D-ribonucleotide <=> Diphosphate + Deamino-NAD+ (R03005, EC 2.7.7.18). Catalysed by nicotinate-nucleotide adenylyltransferase: nadD (ABI214_23665).
Step 5: Deamino-NAD+ => NAD+. ATP + Deamino-NAD+ + Ammonia <=> AMP + Diphosphate + NAD+ (R00189, EC 6.3.1.5). Catalysed by NAD+ synthase: nadE (ABI214_22310).

[Further reactions]
- Succinate semialdehyde => Succinate. Succinate semialdehyde + NAD+ + H2O <=> Succinate + NADH + H+ (R00713, EC 1.2.1.16). Catalysed by succinate-semialdehyde dehydrogenase / glutarate-semialdehyde dehydrogenase: ABI214_07605.
- Succinate semialdehyde => Succinate. Succinate semialdehyde + NADP+ + H2O <=> Succinate + NADPH + H+ (R00714, EC 1.2.1.16, 1.2.1.79). Catalysed by succinate-semialdehyde dehydrogenase / glutarate-semialdehyde dehydrogenase: ABI214_07605.
- Deamino-NAD+ => Nicotinate D-ribonucleotide. Deamino-NAD+ + H2O <=> AMP + Nicotinate D-ribonucleotide (R03004, EC 3.6.1.22). Catalysed by NAD+ diphosphatase: nudC (ABI214_21900).
- NAD+ => Nicotinamide D-ribonucleotide. NAD+ + H2O <=> AMP + Nicotinamide D-ribonucleotide (R00103, EC 3.6.1.22). Catalysed by NAD+ diphosphatase: nudC.
- Nicotinamide D-ribonucleotide <=> NAD+. ATP + Nicotinamide D-ribonucleotide <=> Diphosphate + NAD+ (R00137, EC 2.7.7.18). Catalysed by nicotinate-nucleotide adenylyltransferase: nadD.
